# DNA replication - Acidithiobacillus ferrivorans
KEGG pathway afi03030
Organism: Acidithiobacillus ferrivorans (Prokaryotes > Bacteria > other Pseudomonadota > Acidithiobacillus)
The steps and any description are KEGG's general ones. This genome's genes are matched to them by orthology.
Class: Genetic Information Processing > Replication and repair

Genes:
- Acife_2641: DNA polymerase III, epsilon subunit [K02342; EC 2.7.7.7]
- Acife_1313: DNA polymerase III, alpha subunit [K02337; EC 2.7.7.7]
- Acife_1501: DNA polymerase III, subunits gamma and tau [K02343; EC 2.7.7.7]
- Acife_1449: DNA polymerase III, delta prime subunit [K02341; EC 2.7.7.7]
- Acife_0842: DNA polymerase III, delta subunit [K02340; EC 2.7.7.7]
- Acife_1216: DNA polymerase III chi subunit HolC [K02339; EC 2.7.7.7]
- Acife_0002: DNA polymerase III, beta subunit [K02338; EC 2.7.7.7]
- Acife_0330: replicative DNA helicase [K02314; EC 5.6.2.3]
- Acife_2383: DNA primase [K02316; EC 2.7.7.101]
- Acife_0300: single-strand binding protein [K03111]
- Acife_2988: single-strand binding protein [K03111]
- Acife_2642: Ribonuclease H [K03469; EC 3.1.26.4]
- Acife_1312: ribonuclease HII/HIII [K03470; EC 3.1.26.4]
- Acife_3099: DNA polymerase I [K02335; EC 2.7.7.7]
- Acife_1605: DNA ligase [K01972; EC 6.5.1.2]
